# Fructose and mannose metabolism - Corynebacterium durum
KEGG pathway cdur00051
Organism: Corynebacterium durum (Prokaryotes > Bacteria > Actinomycetota > Corynebacterium)
The steps and any description are KEGG's general ones. This genome's genes are matched to them by orthology.
Class: Metabolism > Carbohydrate metabolism

[GDP-Man biosynthesis, Fru-6P => GDP-Man (module M01000, complete in this genome)]
(1) D-Fructose 6-phosphate <=> D-Mannose 6-phosphate. D-Mannose 6-phosphate <=> D-Fructose 6-phosphate (R00772, EC 5.3.1.8). Catalysed by mannose-6-phosphate isomerase: manA (CDUR_03025).
(2) D-Mannose 6-phosphate <=> D-Mannose 1-phosphate (R01818, EC 5.4.2.8). Catalysed by phosphomannomutase: CDUR_02750, algC (CDUR_03015), CDUR_11200.
(3) D-Mannose 1-phosphate => GDP-mannose. GTP + D-Mannose 1-phosphate <=> Diphosphate + GDP-mannose (R00885, EC 2.7.7.13). Catalysed by mannose-1-phosphate guanylyltransferase: hddC (CDUR_02995).

[Further reactions]
- D-Fructose => D-Fructose 6-phosphate. ATP + D-Fructose <=> ADP + D-Fructose 6-phosphate (R00760, EC 2.7.1.4). Catalysed by fructokinase: kdgK (CDUR_11855).
- D-Fructose 6-phosphate => D-Fructose 1,6-bisphosphate. ATP + D-Fructose 6-phosphate <=> ADP + D-Fructose 1,6-bisphosphate (R00756, EC 2.7.1.11). Catalysed by ATP-dependent phosphofructokinase / diphosphate-dependent phosphofructokinase: pfkA (CDUR_05410).
- D-Fructose 1,6-bisphosphate => D-Fructose 6-phosphate. D-Fructose 1,6-bisphosphate + H2O <=> D-Fructose 6-phosphate + Orthophosphate (R00762, EC 3.1.3.11). Catalysed by fructose-1,6-bisphosphatase II: glpX (CDUR_04550).
- D-Fructose 6-phosphate <=> D-Fructose 1,6-bisphosphate. Diphosphate + D-Fructose 6-phosphate <=> Orthophosphate + D-Fructose 1,6-bisphosphate (R00764, EC 2.7.1.90). Catalysed by ATP-dependent phosphofructokinase / diphosphate-dependent phosphofructokinase: pfkA.
- D-Fructose 1,6-bisphosphate <=> D-Glyceraldehyde 3-phosphate. D-Fructose 1,6-bisphosphate <=> Glycerone phosphate + D-Glyceraldehyde 3-phosphate (R01068, EC 4.1.2.13). Catalysed by fructose-bisphosphate aldolase, class II: fba (CDUR_12150).
- D-Glyceraldehyde 3-phosphate <=> Glycerone phosphate (R01015, EC 5.3.1.1). Catalysed by triosephosphate isomerase (TIM): tpiA (CDUR_06325).
- D-Fructose 1-phosphate <=> Glycerone phosphate + D-Glyceraldehyde (R02568, EC 4.1.2.13). Catalysed by fructose-bisphosphate aldolase, class II: fba.
- D-Fructose 1-phosphate => D-Fructose 1,6-bisphosphate. ATP + D-Fructose 1-phosphate <=> ADP + D-Fructose 1,6-bisphosphate (R13203, EC 2.7.1.56). Catalysed by 1-phosphofructokinase: lacC (CDUR_07695).
- D-Fructose => D-Fructose 1-phosphate. Protein N(pi)-phospho-L-histidine + D-Fructose <=> Protein histidine + D-Fructose 1-phosphate (R03232, EC 2.7.1.202). Catalysed by fructose PTS system EIIBC or EIIC component: fruA (CDUR_07700).
- D-Mannose => D-Mannose 6-phosphate. Protein N(pi)-phospho-L-histidine + D-Mannose <=> Protein histidine + D-Mannose 6-phosphate (R02630, EC 2.7.1.191). Catalysed by mannose PTS system EIID component: manZ (CDUR_02500).
- L-Rhamnose <=> L-Rhamnulose (R02437, EC 5.3.1.14). Catalysed by L-rhamnose isomerase / sugar isomerase: rhaA (CDUR_03945).
- L-Rhamnulose => L-Rhamnulose 1-phosphate. ATP + L-Rhamnulose <=> ADP + L-Rhamnulose 1-phosphate (R03014, EC 2.7.1.5). Catalysed by rhamnulokinase: rhaB1 (CDUR_02170), rhaB2 (CDUR_03940).
- L-Rhamnulose 1-phosphate => (S)-Lactaldehyde + Glycerone phosphate. L-Rhamnulose 1-phosphate <=> Glycerone phosphate + (S)-Lactaldehyde (R02263, EC 4.1.2.19). Catalysed by rhamnulose-1-phosphate aldolase: rhaD (CDUR_03935).
- D-Allose 6-phosphate <=> D-Allulose 6-phosphate (R09030, EC 5.3.1.6). Catalysed by ribose 5-phosphate isomerase B: rpiB (CDUR_10355).
- D-Mannitol 1-phosphate <=> D-Fructose 6-phosphate. D-Mannitol 1-phosphate + NAD+ <=> D-Fructose 6-phosphate + NADH + H+ (R00758, EC 1.1.1.17). Catalysed by mannitol-1-phosphate 5-dehydrogenase: mtlD (CDUR_05570).
- D-Mannitol 1-phosphate <=> Mannitol. D-Mannitol 1-phosphate + H2O <=> Mannitol + Orthophosphate (R02167, EC 3.1.3.22). Catalysed by mannitol-1-/sugar-/sorbitol-6-phosphatase: yfbT (CDUR_08505).
- Mannitol => D-Mannitol 1-phosphate. Protein N(pi)-phospho-L-histidine + Mannitol <=> Protein histidine + D-Mannitol 1-phosphate (R02704, EC 2.7.1.197). Catalysed by mannitol PTS system EIICBA or EIICB component: mtlA (CDUR_05575).

[Compounds on the reference map, across all species]
D-Fructose 6-phosphate; D-Fructose; GDP-mannose; Glycerone phosphate; D-Glyceraldehyde 3-phosphate; D-Mannose; (S)-Lactate; L-Sorbose; alpha-D-Glucose; D-Mannose 6-phosphate; GDP-L-fucose; D-Fructose 1,6-bisphosphate; Mannitol; (S)-Lactaldehyde; Mannan; L-Rhamnose; D-Glyceraldehyde; D-Mannose 1-phosphate; D-Mannitol 1-phosphate; beta-D-Fructose 2,6-bisphosphate; D-Sorbitol; L-Rhamnulose; GDP-D-mannuronate; L-Fucose; D-Fructose 1-phosphate; Sorbitol 6-phosphate; L-Fuculose 1-phosphate; L-Rhamnulose 1-phosphate; GDP-4-dehydro-6-deoxy-D-mannose; Fructan; D-Allose; L-Fuconate; L-Fuculose; (Alginate)n; L-Rhamnonate; L-Rhamnofuranose; 1,4-beta-D-Mannan; Sorbose 1-phosphate; D-Allose 6-phosphate; GDP-6-deoxy-D-talose; L-Fucose 1-phosphate; L-Rhamnono-1,4-lactone; GDP-6-deoxy-D-mannose; beta-D-Fructose 2-phosphate; 2-Dehydro-3-deoxy-L-fuconate; 2-Dehydro-3-deoxy-L-rhamnonate; (beta-D-Mannuronate)n; Oligouronide with 4-deoxy-alpha-L-erythro-hex-4-enopyranuronosyl group; ADP-mannose; 2-(alpha-D-Mannosyl)-3-phosphoglycerate; 2-O-(alpha-D-Mannosyl)-D-glycerate; L-Fucono-1,5-lactone; D-Allulose 6-phosphate; 2,4-Diketo-3-deoxy-L-fuconate; alpha-L-Fucopyranose; beta-L-Fucopyranose

[Modules complete in this genome]
- GDP-Man biosynthesis, Fru-6P => GDP-Man (M01000)

[Related pathways]
- Glycolysis / Gluconeogenesis; Galactose metabolism; Ascorbate and aldarate metabolism; Amino sugar and nucleotide sugar metabolism; Pyruvate metabolism
